1,4-dihydroxy-2-naphthoate biosynthesis in Haloplanus rubicundus

Class: Quinol/quinone metabolism. Proteins placed by automatic annotation (unreviewed entries).

Sub-pathway: 1,4-dihydroxy-2-naphthoate from chorismate
Step 2 of 7: 2-succinyl-5-enolpyruvyl-6-hydroxy-3-cyclohexene-1-carboxylic-acid synthase (EC 2.2.1.9). Genes: menD (DU500_12870, A0A345E4W9)
  isochorismate + 2-oxoglutarate + H(+) = 5-enolpyruvoyl-6-hydroxy-2-succinyl-cyclohex-3-ene-1-carboxylate + CO2 [RHEA:25593]
Step 4 of 7: o-succinylbenzoate synthase (EC 4.2.1.113). Genes: menC (DU500_12900, A0A345EEM5)
  (1R,6R)-6-hydroxy-2-succinyl-cyclohexa-2,4-diene-1-carboxylate = 2-succinylbenzoate + H2O [RHEA:10196]
Step 6 of 7: 1,4-dihydroxy-2-naphthoyl-CoA synthase (EC 4.1.3.36). Genes: menB (DU500_12880, A0A345E4X1)
  2-succinylbenzoyl-CoA + H(+) = 1,4-dihydroxy-2-naphthoyl-CoA + H2O [RHEA:26562]
